L-valine biosynthesis in Mesorhizobium hawassense

Class: Amino-acid biosynthesis. Proteins placed by automatic annotation (unreviewed entries).

Sub-pathway: L-valine from pyruvate
Step 1 of 4: acetolactate synthase (EC 2.2.1.6). Genes: DPM33_24365 (A0A330HKL4), DPM33_24360 (A0A330HU67)
  2 pyruvate + H(+) = (2S)-2-acetolactate + CO2 [RHEA:25249]
Step 2 of 4: ketol-acid reductoisomerase (NADP(+)) (EC 1.1.1.86); ketol-acid reductoisomerase [NAD(P)(+)] (EC 1.1.1.383). Genes: ilvC (DPM33_24470, A0A330HKM8)
  (2R)-2,3-dihydroxy-3-methylbutanoate + NADP(+) = (2S)-2-acetolactate + NADPH + H(+) [RHEA:22068]
  (2R,3R)-2,3-dihydroxy-3-methylpentanoate + NADP(+) = (S)-2-ethyl-2-hydroxy-3-oxobutanoate + NADPH + H(+) [RHEA:13493]
Step 3 of 4: dihydroxy-acid dehydratase (EC 4.2.1.9). Genes: ilvD (DPM33_19400, A0A330HRK2), ilvD (DPM33_07675, A0A330HVB8)
  (2R)-2,3-dihydroxy-3-methylbutanoate = 3-methyl-2-oxobutanoate + H2O [RHEA:24809]
  (2R,3R)-2,3-dihydroxy-3-methylpentanoate = (S)-3-methyl-2-oxopentanoate + H2O [RHEA:27694]
Step 4 of 4: branched-chain-amino-acid transaminase (EC 2.6.1.42). Genes: ilvE (DPM33_18700, A0A330HMC4)
  L-isoleucine + 2-oxoglutarate = (S)-3-methyl-2-oxopentanoate + L-glutamate [RHEA:24801]
  L-leucine + 2-oxoglutarate = 4-methyl-2-oxopentanoate + L-glutamate [RHEA:18321]
  L-valine + 2-oxoglutarate = 3-methyl-2-oxobutanoate + L-glutamate [RHEA:24813]
